Pathway: Virion - Lassa virus and SFTS virus - Lytechinus pictus (painted urchin)
KEGG pathway lpic03273
Organism: Lytechinus pictus (painted urchin) (Eukaryotes > Animals > other Deuterostomes > Echinoderms)
Genes are placed on KEGG's reference pathway by orthology. The organism may not use every step.
Class: Genetic Information Processing > Information processing in viruses

Genes
- 129278676: lysosome-associated membrane glycoprotein 1-like [K06528]
- 129257580: dystroglycan 1-like [K06265]
- 129269535: myosin-10-like [K10352]
- 129260770: protocadherin-9-like [K16498]
